# T cell receptor signaling pathway - Papio anubis (olive baboon)
KEGG pathway panu04660
Organism: Papio anubis (olive baboon) (Eukaryotes > Animals > Mammals > Primates)
The steps and any description are KEGG's general ones. This genome's genes are matched to them by orthology.
Class: Organismal Systems > Immune system

Activation of T lymphocytes is a key event for an efficient response of the immune system. It requires the involvement of the T-cell receptor (TCR) as well as costimulatory molecules such as CD28. Engagement of these receptors through the interaction with a foreign antigen associated with major histocompatibility complex molecules and CD28 counter-receptors B7.1/B7.2, respectively, results in a series of signaling cascades. These cascades comprise an array of protein-tyrosine kinases, phosphatases, GTP-binding proteins and adaptor proteins that regulate generic and specialised functions, leading to T-cell proliferation, cytokine production and differentiation into effector cells.

[Interactions and regulation (reference wiring, genes placed by orthology)]
- PTPRC activates LCK and FYN by dephosphorylation.
- FYN activates LCK and 101008565 [ZAP70]/116270368 [ZAP70] by phosphorylation.
- LCK activates 101008565 [ZAP70]/116270368 [ZAP70] by phosphorylation.
- 101008565 [ZAP70]/116270368 [ZAP70] binds CD247 and DLG1.
- 101008565 [ZAP70]/116270368 [ZAP70] activates MAPK12 group (MAPK12, MAPK11, MAPK14, MAPK13), LAT and LCP2 by phosphorylation.
- CD247 binds FYN (phosphorylation).
- DLG1 binds MAPK12 group.
- MAPK12 group indirectly activates NFATC2/NFATC1/NFATC3.
- NFATC2/NFATC1/NFATC3 induces expression of IL2, IL4, IL5, IL10, IFNG, CSF2 and CDK4.
- LAT binds GRAP2.
- GRAP2 binds LCP2.
- CD4/CD8A/CD8B binds LCK.
- CD3E binds FYN (phosphorylation).
- CBLB inhibits LCK and FYN by ubiquitination.
- CBLB inhibits 101008565 [ZAP70]/116270368 [ZAP70] by ubiquitination.
- NCK1/NCK2 binds LCP2.
- NCK1/NCK2 activates PAK1 group (PAK1, PAK2, PAK3, PAK4, PAK5, PAK6) by phosphorylation.
- GRB2 binds LAT.
- GRB2 activates SOS2/SOS1.
- SOS2/SOS1 activates RASGRP1.
- RASGRP1 activates HRAS/KRAS/NRAS.
- HRAS/KRAS/NRAS acts indirectly on FOS/JUN.
- HRAS/KRAS/NRAS activates RAF1.
- RAF1 activates MAP2K1/MAP2K2 by phosphorylation.
- MAP2K1/MAP2K2 activates MAPK3/MAPK1 by phosphorylation.
- MAPK3/MAPK1 activates FOS/JUN by phosphorylation.
- FOS/JUN induces expression of IL2, IL4, IL5, IL10, IFNG, CSF2 and CDK4.
- ITK/TEC binds LCP2.
- ITK/TEC activates VAV1/VAV2/VAV3 and PLCG1 by phosphorylation.
- VAV1/VAV2/VAV3 binds LCP2.
- VAV1/VAV2/VAV3 activates CDC42/RHOA.
- PLCG1 binds LCP2 and LAT.
- PLCG1 is linked to PRKCQ and RASGRP1 via Diacylglycerol.
- PLCG1 activates D-myo-Inositol 1,4,5-trisphosphate.
- PRKCQ activates MAP3K7.
- PRKCQ activates CARD11 by phosphorylation.
- MAP3K7 activates IKBKB by phosphorylation.
- IKBKB phosphorylates NFKBIB/NFKBIA/NFKBIE.
- NFKBIB/NFKBIA/NFKBIE dissociates from NFKB1/RELA.
- NFKB1/RELA induces expression of IL2, IL4, IL5, IL10, IFNG, CSF2 and CDK4.
- Calcium cation activates PPP3CA group (PPP3CA, PPP3CB, PPP3CC, PPP3R2, PPP3R1).
- PPP3CA group activates NFATC2/NFATC1/NFATC3 by dephosphorylation.
- PTPN6/PTPN11 binds PDCD1 and CTLA4.
- PTPN6/PTPN11 inhibits 101008565 [ZAP70]/116270368 [ZAP70], CD247 and PIK3CD group (PIK3CD, PIK3CA, PIK3CB, PIK3R1, PIK3R3, PIK3R2) by dephosphorylation.
- PDCD1 activates PPP2CB group (PPP2CB, PPP2CA, PPP2R1A, PPP2R1B, PPP2R2D, PPP2R2C, PPP2R2B, PPP2R3C, PPP2R3A, PPP2R5B, PPP2R5E, PPP2R5A, PPP2R5C, PPP2R5D, 101017040 [PPP2R2], 116272968 [PPP2R2], 100997528 [PPP2R5]).
- PPP2CB group inhibits AKT2/AKT3/AKT1 by dephosphorylation.
- AKT2/AKT3/AKT1 inhibits GSK3B by phosphorylation.
- AKT2/AKT3/AKT1 activates MAP3K8 by phosphorylation.
- MAP3K8 activates MAP3K14 by phosphorylation.
- MAP3K14 activates the complex of IKBKB + CHUK by phosphorylation.
- GSK3B inhibits NFATC2/NFATC1/NFATC3 by phosphorylation.
- PIK3CD group is linked to AKT2/AKT3/AKT1 via Phosphatidylinositol-3,4,5-trisphosphate.
- PIK3CD group is linked to PDPK1 (relation type not given).
- PDPK1 activates AKT2/AKT3/AKT1 by phosphorylation.
- BCL10 binds MAP3K7.
- MAP2K7 activates MAP3K7 and MAPK10/MAPK8/MAPK9 by phosphorylation.
- MAPK10/MAPK8/MAPK9 activates FOS/JUN by phosphorylation.
- ICOS activates CD40LG and PIK3CD group.
- CD28 activates GRB2 and PIK3CD group.

[Genes]
- PIK3CD (101002278): LOW QUALITY PROTEIN: phosphatidylinositol 4,5-bisphosphate 3-kinase catalytic subunit delta isoform [K00922; EC 2.7.1.153]
- PIK3CA (101004976): phosphatidylinositol 4,5-bisphosphate 3-kinase catalytic subunit alpha isoform isoform X1 [K00922; EC 2.7.1.153]
- PIK3CB (101008699): phosphatidylinositol 4,5-bisphosphate 3-kinase catalytic subunit beta isoform isoform X1 [K00922; EC 2.7.1.153]
- PLCG1 (101012165): 1-phosphatidylinositol 4,5-bisphosphate phosphodiesterase gamma-1 isoform X2 [K01116; EC 3.1.4.11]
- CDK4 (101011004): cyclin-dependent kinase 4 [K02089; EC 2.7.11.22]
- NFKB1 (101026781): nuclear factor NF-kappa-B p105 subunit isoform X6 [K02580]
- NFKBIB (100998839): NF-kappa-B inhibitor beta isoform X2 [K02581]
- PIK3R1 (100510873): phosphatidylinositol 3-kinase regulatory subunit alpha isoform X4 [K02649]
- PIK3R3 (101002971): phosphatidylinositol 3-kinase regulatory subunit gamma isoform X1 [K02649]
- PIK3R2 (101009981): phosphatidylinositol 3-kinase regulatory subunit beta [K02649]
- HRAS (101002992): GTPase HRas isoform X2 [K02833]
- GSK3B (100998800): glycogen synthase kinase-3 beta isoform X1 [K03083; EC 2.7.11.26]
- SOS2 (101003749): son of sevenless homolog 2 isoform X1 [K03099]
- SOS1 (101022024): son of sevenless homolog 1 isoform X1 [K03099]
- CD40LG (101011100): CD40 ligand [K03161]
- PPP2R1A (101000613): serine/threonine-protein phosphatase 2A 65 kDa regulatory subunit A alpha isoform [K03456]
- PPP2R1B (101003925): serine/threonine-protein phosphatase 2A 65 kDa regulatory subunit A beta isoform isoform X4 [K03456]
- PPP3CA (101024785): serine/threonine-protein phosphatase 2B catalytic subunit alpha isoform isoform X1 [K04348; EC 3.1.3.16]
- PPP3CB (101025310): serine/threonine-protein phosphatase 2B catalytic subunit beta isoform isoform X4 [K04348; EC 3.1.3.16]
- PPP3CC (101026693): serine/threonine-protein phosphatase 2B catalytic subunit gamma isoform isoform X4 [K04348; EC 3.1.3.16]
- RASGRP1 (101004206): RAS guanyl-releasing protein 1 isoform X1 [K04350]
- PPP2R2D (101011219): serine/threonine-protein phosphatase 2A 55 kDa regulatory subunit B delta isoform isoform X1 [K04354]
- 101017040: serine/threonine-protein phosphatase 2A 55 kDa regulatory subunit B alpha isoform [K04354]
- PPP2R2C (101020551): protein phosphatase 2, regulatory subunit B, gamma isoform X1 [K04354]
- PPP2R2B (101020796): serine/threonine-protein phosphatase 2A 55 kDa regulatory subunit B beta isoform isoform X6 [K04354]
- 116272968: serine/threonine-protein phosphatase 2A 55 kDa regulatory subunit B alpha isoform [K04354]
- GRB2 (101002675): growth factor receptor-bound protein 2 [K04364]
- RAF1 (101009029): RAF proto-oncogene serine/threonine-protein kinase isoform X1 [K04366; EC 2.7.11.1]
- MAP2K1 (101008394): dual specificity mitogen-activated protein kinase kinase 1 isoform X1 [K04368; EC 2.7.12.2]
- MAP2K2 (101004074): dual specificity mitogen-activated protein kinase kinase 2 isoform X1 [K04369; EC 2.7.12.2]
- MAPK3 (101006756): mitogen-activated protein kinase 3 isoform X1 [K04371; EC 2.7.11.24]
- MAPK1 (101012041): mitogen-activated protein kinase 1 [K04371; EC 2.7.11.24]
- FOS (101021141): proto-oncogene c-Fos isoform X1 [K04379]
- PPP2CB (101011206): serine/threonine-protein phosphatase 2A catalytic subunit beta isoform [K04382; EC 3.1.3.16]
- PPP2CA (101021745): serine/threonine-protein phosphatase 2A catalytic subunit alpha isoform [K04382; EC 3.1.3.16]
- CDC42 (101004833): cell division control protein 42 homolog isoform X1 [K04393]
- PAK1 (101013880): serine/threonine-protein kinase PAK 1 isoform X1 [K04409; EC 2.7.11.1]
- PAK2 (101020518): serine/threonine-protein kinase PAK 2 isoform X1 [K04410; EC 2.7.11.1]
- MAP3K8 (101024944): mitogen-activated protein kinase kinase kinase 8 isoform X3 [K04415; EC 2.7.11.25]
- MAP3K7 (101013055): mitogen-activated protein kinase kinase kinase 7 isoform X1 [K04427; EC 2.7.11.25]
- MAP2K7 (101011807): dual specificity mitogen-activated protein kinase kinase 7 isoform X1 [K04431; EC 2.7.12.2]
- MAPK10 (101005010): mitogen-activated protein kinase 10 isoform X3 [K04440; EC 2.7.11.24]
- MAPK8 (101019884): mitogen-activated protein kinase 8 isoform X1 [K04440; EC 2.7.11.24]
- MAPK9 (101022320): mitogen-activated protein kinase 9 isoform X1 [K04440; EC 2.7.11.24]
- MAPK12 (101001103): mitogen-activated protein kinase 12 isoform X2 [K04441; EC 2.7.11.24]
- MAPK11 (101002393): mitogen-activated protein kinase 11 [K04441; EC 2.7.11.24]
- MAPK14 (101024189): mitogen-activated protein kinase 14 isoform X1 [K04441; EC 2.7.11.24]
- MAPK13 (101024771): mitogen-activated protein kinase 13 [K04441; EC 2.7.11.24]
- NFATC1 (100997330): nuclear factor of activated T-cells, cytoplasmic 1 [K04446]
- JUN (101010894): transcription factor AP-1 [K04448]
- AKT2 (100381179): RAC-beta serine/threonine-protein kinase [K04456; EC 2.7.11.1]
- AKT3 (100997634): RAC-gamma serine/threonine-protein kinase isoform X1 [K04456; EC 2.7.11.1]
- AKT1 (101000402): RAC-alpha serine/threonine-protein kinase isoform X1 [K04456; EC 2.7.11.1]
- MAP3K14 (101024657): mitogen-activated protein kinase kinase kinase 14 [K04466; EC 2.7.11.25]
- CHUK (100998877): inhibitor of nuclear factor kappa-B kinase subunit alpha isoform X1 [K04467; EC 2.7.11.10]
- RHOA (101023586): transforming protein RhoA isoform X1 [K04513]
- IFNG (100126724): interferon gamma precursor [K04687]
- NFKBIA (101023751): NF-kappa-B inhibitor alpha [K04734]
- RELA (101017078): transcription factor p65 isoform X1 [K04735]
- CSF2 (100126743): granulocyte-macrophage colony-stimulating factor precursor [K05427]
- IL5 (100137220): interleukin-5 [K05428]
- IL2 (100126754): interleukin-2 precursor [K05429]
- IL4 (100126747): interleukin-4 precursor [K05430]
- IL10 (101024270): interleukin-10 [K05443]
- PTPN6 (100999491): tyrosine-protein phosphatase non-receptor type 6 isoform X3 [K05697; EC 3.1.3.48]
- FYN (101003717): tyrosine-protein kinase Fyn isoform X1 [K05703; EC 2.7.10.2]
- VAV1 (101009516): proto-oncogene vav isoform X1 [K05730]
- VAV2 (101015074): guanine nucleotide exchange factor VAV2 isoform X7 [K05730]
- VAV3 (101022961): guanine nucleotide exchange factor VAV3 isoform X6 [K05730]
- PAK3 (101003160): serine/threonine-protein kinase PAK 3 isoform X1 [K05733; EC 2.7.11.1]
- PAK4 (101002457): serine/threonine-protein kinase PAK 4 [K05734; EC 2.7.11.1]
- PAK6 (101008748): serine/threonine-protein kinase PAK 6 isoform X1 [K05735; EC 2.7.11.1]
- PAK5 (101000409): serine/threonine-protein kinase PAK 5 [K05736; EC 2.7.11.1]
- LCK (101006803): tyrosine-protein kinase Lck isoform X1 [K05856; EC 2.7.10.2]
- NFKBIE (101001861): NF-kappa-B inhibitor epsilon [K05872]
- PPP3R2 (101004981): calcineurin subunit B type 2 [K06268]
- PPP3R1 (103877032): calcineurin subunit B type 1 [K06268]
- PDPK1 (101006436): 3-phosphoinositide-dependent protein kinase 1 [K06276; EC 2.7.11.1]
- CD3D (101017443): T-cell surface glycoprotein CD3 delta chain isoform X2 [K06450]
- CD3E (101017085): T-cell surface glycoprotein CD3 epsilon chain [K06451]
- CD3G (101017793): T-cell surface glycoprotein CD3 gamma chain isoform X1 [K06452]
- CD247 (100126746): T-cell surface glycoprotein CD3 zeta chain precursor [K06453]
- CD4 (100303658): LOW QUALITY PROTEIN: T-cell surface glycoprotein CD4 [K06454]
- CD8A (101002639): T-cell surface glycoprotein CD8 alpha chain [K06458]
- CD8B (101003553): T-cell surface glycoprotein CD8 beta chain [K06459]
- CD28 (100126740): T-cell-specific surface glycoprotein CD28 precursor [K06470]
- PTPRC (101004607): receptor-type tyrosine-protein phosphatase C isoform X1 [K06478; EC 3.1.3.48]
- CTLA4 (100126716): cytotoxic T-lymphocyte-associated protein 4 [K06538]
- ICOS (101026970): inducible T-cell co-stimulator [K06713]
- PDCD1 (101025337): programmed cell death protein 1 [K06744]
- IKBKB (101016447): inhibitor of nuclear factor kappa-B kinase subunit beta isoform X5 [K07209; EC 2.7.11.10]
- PTPN11 (101008549): tyrosine-protein phosphatase non-receptor type 11 isoform X1 [K07293; EC 3.1.3.48]
- 101008565: tyrosine-protein kinase ZAP-70 [K07360; EC 2.7.10.2]
- 116270368: tyrosine-protein kinase ZAP-70 [K07360; EC 2.7.10.2]
- LCP2 (101017970): lymphocyte cytosolic protein 2 [K07361]
- LAT (100998726): linker for activation of T-cells family member 1 isoform X1 [K07362]
- ITK (101015366): tyrosine-protein kinase ITK/TSK isoform X1 [K07363; EC 2.7.10.2]
- TEC (101000602): tyrosine-protein kinase Tec [K07364; EC 2.7.10.2]
- NCK1 (101016376): cytoplasmic protein NCK1 isoform X1 [K07365]
- GRAP2 (101015618): GRB2-related adapter protein 2 isoform X7 [K07366]
- CARD11 (101016993): caspase recruitment domain-containing protein 11 isoform X1 [K07367]
- BCL10 (101004250): B-cell lymphoma/leukemia 10 [K07368]
- MALT1 (101007421): mucosa-associated lymphoid tissue lymphoma translocation protein 1 isoform X1 [K07369; EC 3.4.22.-]
- KRAS (101017528): GTPase KRas isoform X2 [K07827]
- NRAS (101026253): GTPase NRas isoform X2 [K07828]
- 101006392: T-cell receptor beta chain V region [K10785]
- 101015440: T-cell receptor beta chain V region [K10785]
- PPP2R3C (101020710): serine/threonine-protein phosphatase 2A regulatory subunit B'' subunit gamma isoform X1 [K11583]
- PPP2R3A (101021204): serine/threonine-protein phosphatase 2A regulatory subunit B'' subunit alpha isoform X1 [K11583]
- PPP2R5B (100137475): serine/threonine-protein phosphatase 2A 56 kDa regulatory subunit beta isoform [K11584]
- 100997528: serine/threonine-protein phosphatase 2A 56 kDa regulatory subunit gamma isoform [K11584]
- PPP2R5E (101006765): serine/threonine-protein phosphatase 2A 56 kDa regulatory subunit epsilon isoform isoform X1 [K11584]
- PPP2R5A (101007684): serine/threonine-protein phosphatase 2A 56 kDa regulatory subunit alpha isoform isoform X1 [K11584]
- PPP2R5C (101010611): serine/threonine-protein phosphatase 2A 56 kDa regulatory subunit gamma isoform isoform X1 [K11584]
- PPP2R5D (101011174): serine/threonine-protein phosphatase 2A 56 kDa regulatory subunit delta isoform [K11584]
- DLG1 (101017325): disks large homolog 1 isoform X23 [K12076]
- NFATC2 (101002848): nuclear factor of activated T-cells, cytoplasmic 2 isoform X2 [K17332]
- NFATC3 (101000384): nuclear factor of activated T-cells, cytoplasmic 3 isoform X3 [K17333]
- PRKCQ (101005868): protein kinase C theta type isoform X1 [K18052; EC 2.7.11.13]
- NCK2 (101016859): cytoplasmic protein NCK2 isoform X2 [K19862]
- CBLB (101011142): E3 ubiquitin-protein ligase CBL-B isoform X1 [K22517; EC 2.3.2.27]
